ABC transporters - Nautilia sp. PV-1
KEGG pathway nap02010
Organism: Nautilia sp. PV-1 (Prokaryotes > Bacteria > Campylobacterota > Nautilia)
Genes are placed on KEGG's reference pathway by orthology. The organism may not use every step.
Class: Environmental Information Processing > Membrane transport

## Interactions and regulation (reference wiring, genes placed by orthology)
  Key: -> activation, -| inhibition, => induced expression, =| repressed expression, --- binding, -+- dissociation, ..> indirect effect, -/- lost interaction, ... state change.
  Orthophosphate is linked to the complex of pstB + pstA + pstC + pstS (relation type not given)
  Molybdate/Tungstate is linked to the complex of C3L23_06885 [wtpC] + C3L23_06890 [wtpB] + C3L23_06880 [wtpA] (relation type not given)
  Molybdate is linked to the complex of C3L23_00980 [modC] + modB/C3L23_00990 [modB] + modA/C3L23_00985 [modA] (relation type not given)
  Lipopolysaccharide is linked to the complex of lptB + C3L23_05660 [lptG] + C3L23_05980 [lptF] (relation type not given)
  L-Valine/L-Leucine/L-Isoleucine is linked to the complex of C3L23_01060 [livF] + livG + C3L23_00420 [livM] + C3L23_00415 [livH] + C3L23_00400 [livK] (relation type not given)
  Phospholipid is linked to the complex of C3L23_03095 [mlaF] + C3L23_09125 [mlaE]/C3L23_05040 [mlaE] + C3L23_04415 [mlaD] (relation type not given)
  Zinc cation is linked to the complex of C3L23_09285 [znuC] + C3L23_09290 [znuB] + C3L23_09280 [znuA] (relation type not given)
  Cobalt ion is linked to the complex of C3L23_03800 [cbiQ] + C3L23_03790 [cbiM] + C3L23_03805 [cbiO] + C3L23_03795 [cbiN] (relation type not given)
  Nickel is linked to the complex of C3L23_03800 [cbiQ] + C3L23_03790 [cbiM] + C3L23_03805 [cbiO] (relation type not given)

## Genes
  C3L23_06880: tungstate ABC transporter substrate-binding protein WtpA [K15495]
  C3L23_06890: molybdenum ABC transporter permease [K15496]
  C3L23_06885: sulfate ABC transporter ATP-binding protein [K15497; EC 7.3.2.5, 7.3.2.6]
  C3L23_00985: hypothetical protein [K02020]
  modA (C3L23_00965): molybdate ABC transporter substrate-binding protein [K02020]
  C3L23_00990: molybdate ABC transporter permease subunit [K02018]
  modB (C3L23_00975): molybdate ABC transporter permease subunit [K02018]
  C3L23_00980: molybdenum ABC transporter ATP-binding protein [K02017; EC 7.3.2.5]
  C3L23_04415: MCE family protein [K02067]
  C3L23_09125: hypothetical protein [K02066]
  C3L23_05040: ABC transporter permease [K02066]
  C3L23_03095: ABC transporter ATP-binding protein [K02065]
  pstS (C3L23_01585): phosphate ABC transporter substrate-binding protein PstS [K02040]
  pstC (C3L23_01590): phosphate ABC transporter permease subunit PstC [K02037]
  pstA (C3L23_01595): phosphate ABC transporter, permease protein PstA [K02038]
  pstB (C3L23_01600): phosphate ABC transporter ATP-binding protein [K02036; EC 7.3.2.1]
  C3L23_00400: branched-chain amino acid ABC transporter substrate-binding protein [K01999]
  C3L23_00415: branched-chain amino acid ABC transporter permease [K01997]
  C3L23_00420: branched-chain amino acid ABC transporter permease [K01998]
  livG (C3L23_01055): high-affinity branched-chain amino acid ABC transporter ATP-binding protein LivG [K01995]
  C3L23_01060: ABC transporter ATP-binding protein [K01996]
  C3L23_09280: ABC transporter substrate-binding protein [K09815]
  C3L23_09290: hypothetical protein [K09816]
  C3L23_09285: ABC transporter [K09817; EC 7.2.2.20]
  C3L23_03795: hypothetical protein [K02009]
  C3L23_03790: cobalamin biosynthesis protein CbiM [K02007]
  C3L23_03800: hypothetical protein [K02008]
  C3L23_03805: ABC transporter [K02006]
  C3L23_05980: permease [K07091]
  C3L23_05660: permease [K11720]
  lptB (C3L23_04085): LPS export ABC transporter ATP-binding protein [K06861; EC 7.5.2.5]
  C3L23_02725: hypothetical protein [K09811]
  C3L23_02720: ABC transporter ATP-binding protein [K09812]
  C3L23_08905: ABC transporter permease [K11085; EC 7.5.2.6]
